LPS core biosynthesis in Arsenicibacter rosenii

Class: Bacterial outer membrane biogenesis. Proteins placed by automatic annotation (unreviewed entries).

Member: lipid IVA 3-deoxy-D-manno-octulosonic acid transferase (EC 2.4.99.12). Genes: BLX24_04740 (A0A1S2VN10)
  lipid IVA (E. coli) + CMP-3-deoxy-beta-D-manno-octulosonate = alpha-Kdo-(2->6)-lipid IVA (E. coli) + CMP + H(+) [RHEA:28066]
